MapMan bin: Protein biosynthesis > ribosome biogenesis > small ribosomal subunit (SSU) > SSU processome > pre-40S ribosomal subunit nuclear assembly > assembly factor (UTP2/NOP14)
Species: Arabidopsis thaliana
Database: MapMan bin assignment (PLAZA 5.0)
Identifier: 17.1.3.2.1.6
Parent bin: Protein biosynthesis > ribosome biogenesis > small ribosomal subunit (SSU) > SSU processome > pre-40S ribosomal subunit nuclear assembly

Genes assigned to this bin (1):
- AT1G69070 (nucleolar-like protein)
